One subsystem of KBase model GCF_001274535.1, a genome-scale metabolic model of Leptotrichia sp. oral taxon 212: 90 reactions and 8 genes.
The model file names no subsystems; reactions are grouped by the subsystem or pathway that their identifiers have in BiGG, VMH, KEGG or MetaCyc, so a group may be only a fragment of its pathway.

- H2O + 1-Acyl-sn-glycero-3-phosphoethanolamine hexadec-9-enoyl ⇌ H+ + Glycerophosphoethanolamine + hexadecenoate in the cytosol. Lysophospholipase L1 (2-acylglycerophosphoethanolamine, n-C16:1) (periplasm) (EC 3.1.1.5), encoded by AMK43_RS09160.
- H2O + 2-Acyl-sn-glycero-3-phosphoethanolamine dodecanoyl ⇌ H+ + Glycerophosphoethanolamine + ddca in the cytosol. Lysophospholipase L2 (2-acylglycerophosphoethanolamine, n-C12:0) (EC 3.1.1.5), encoded by AMK43_RS09160.
- H2O + L-2-Lysophosphatidylethanolamine ⇌ H+ + Glycerophosphoethanolamine + octadecenoate in the cytosol. Lysophospholipase L1 (2-acylglycerophosphoethanolamine, n-C18:1) (periplasm) (EC 3.1.1.5), encoded by AMK43_RS09160.
- H2O + 2-Acyl-sn-glycero-3-phosphoethanolamine (n-C16:0) ⇌ H+ + Palmitate + Glycerophosphoethanolamine in the cytosol. Lysophospholipase L2 (2-acylglycerophosphoethanolamine, n-C16:0) (EC 3.1.1.5), encoded by AMK43_RS09160.
- H2O + 1-hexadecanoyl-sn-glycerol 3-phosphate ⇌ 2 H+ + Glycerol-3-phosphate + Palmitate in the cytosol. Lysophospholipase L1 (2-acylglycerophosphotidate, n-C16:0) (periplasm) (EC 3.1.1.5), encoded by AMK43_RS09160.
- H2O + 2-dodecanoyl-sn-glycerol 3-phosphate ⇌ 2 H+ + Glycerol-3-phosphate + ddca in the cytosol. Lysophospholipase L2 (2-acylglycerophosphotidate, n-C12:0) (EC 3.1.1.5), encoded by AMK43_RS09160.
- H2O + 1-dodecanoyl-sn-glycerol 3-phosphate ⇌ H+ + Glycerol-3-phosphate + ddca in the cytosol. Lysophospholipase L1 (2-acylglycerophosphotidate, n-C12:0) (periplasm) (EC 3.1.1.5), encoded by AMK43_RS09160.
- H2O + 2-octadec-11-enoyl-sn-glycerol 3-phosphate ⇌ 2 H+ + Glycerol-3-phosphate + octadecenoate in the cytosol. Lysophospholipase L2 (2-acylglycerophosphotidate, n-C18:1) (EC 3.1.1.5), encoded by AMK43_RS09160.
- H2O + 1-octadec-11-enoyl-sn-glycerol 3-phosphate ⇌ 2 H+ + Glycerol-3-phosphate + octadecenoate in the cytosol. Lysophospholipase L1 (2-acylglycerophosphotidate, n-C18:1) (periplasm) (EC 3.1.1.5), encoded by AMK43_RS09160.
- NADP + Glycerol-3-phosphate ⇌ NADPH + H+ + Glycerone-phosphate in the cytosol. sn-Glycerol-3-phosphate:NADP+ 2-oxidoreductase (EC 1.1.1.94), encoded by AMK43_RS06195.
- NAD + Glycerol-3-phosphate ⇌ NADH + H+ + Glycerone-phosphate in the cytosol. sn-Glycerol-3-phosphate:NAD+ 2-oxidoreductase (EC 1.1.1.8, 1.1.1.94), encoded by AMK43_RS06195.
- H+ + Glycerol-3-phosphate + Octadecanoyl-ACP → ACP + 1-octadecanoyl-sn-glycerol 3-phosphate in the cytosol. glycerol-3-phosphate acyltransferase (C18:0) (EC 2.3.1.15), encoded by AMK43_RS06200.
- H2O + 1-octadecanoyl-sn-glycerol 3-phosphate ⇌ H+ + Glycerol-3-phosphate + ocdca in the cytosol. Lysophospholipase L1 (2-acylglycerophosphotidate, n-C18:0) (periplasm) (EC 3.1.1.5), encoded by AMK43_RS09160.
- Glycerol-3-phosphate + CDP-1,2-dihexadecanoylglycerol ⇌ CMP + Phosphatidylglycerophosphate dihexadecanoyl in the cytosol. Phosphatidylglycerol synthase (n-C16:0) (EC 2.7.8.5), encoded by AMK43_RS05575.
- H2O + Phosphatidylglycerophosphate dihexadecanoyl → Phosphate + H+ + Phosphatidylglycerol dihexadecanoyl in the cytosol. phosphatidylglycerol phosphate phosphatase (n-C16:0) (EC 3.1.3.27), encoded by AMK43_RS09995.
- Glycerol-3-phosphate + CDP-1,2-dioctadec-11-enoylglycerol ⇌ CMP + Phosphatidylglycerophosphate dioctadec-11-enoyl in the cytosol. Phosphatidylglycerol synthase (n-C18:1) (EC 2.7.8.5), encoded by AMK43_RS05575.
- H2O + Phosphatidylglycerophosphate dioctadec-11-enoyl → Phosphate + H+ + Phosphatidylglycerol dioctadec-11-enoyl in the cytosol. phosphatidylglycerol phosphate phosphatase (n-C18:1) (EC 3.1.3.27), encoded by AMK43_RS09995.
- H2O + 2-octadecanoyl-sn-glycerol 3-phosphate ⇌ 2 H+ + Glycerol-3-phosphate + ocdca in the cytosol. Lysophospholipase L2 (2-acylglycerophosphotidate, n-C18:0) (EC 3.1.1.5), encoded by AMK43_RS09160.
- H2O + 2-hexadec-9-enoyl-sn-glycerol 3-phosphate ⇌ 2 H+ + Glycerol-3-phosphate + hexadecenoate in the cytosol. Lysophospholipase L2 (2-acylglycerophosphotidate, n-C16:1) (EC 3.1.1.5), encoded by AMK43_RS09160.
- Glycerol-3-phosphate + Dodecanoyl-ACP → ACP + 1-dodecanoyl-sn-glycerol 3-phosphate in the cytosol. glycerol-3-phosphate acyltransferase (C12:0) (EC 2.3.1.15), encoded by AMK43_RS06200.
- H+ + Dodecanoyl-ACP + 1-dodecanoyl-sn-glycerol 3-phosphate → ACP + 1,2-didodecanoyl-sn-glycerol 3-phosphate in the cytosol. 1-tetradecanoyl-sn-glycerol 3-phosphate O-acyltransferase (n-C12:0) (EC 2.3.1.51), encoded by AMK43_RS04370.
- CTP + 1,2-didodecanoyl-sn-glycerol 3-phosphate ⇌ PPi + H+ + CDP-1,2-didodecanoylglycerol in the cytosol. CDP-diacylglycerol synthetase (n-C12:0) (EC 2.7.7.41), encoded by AMK43_RS01905.
- Glycerol-3-phosphate + CDP-1,2-didodecanoylglycerol ⇌ CMP + Phosphatidylglycerophosphate didodecanoyl in the cytosol. Phosphatidylglycerol synthase (n-C12:0) (EC 2.7.8.5), encoded by AMK43_RS05575.
- H2O + Phosphatidylglycerophosphate didodecanoyl → Phosphate + H+ + Phosphatidylglycerol didodecanoyl in the cytosol. phosphatidylglycerol phosphate phosphatase (n-C14:0) (EC 3.1.3.27), encoded by AMK43_RS09995.
- ATP + 1,2-Diacyl-sn-glycerol didodecanoyl ⇌ ADP + 1,2-didodecanoyl-sn-glycerol 3-phosphate in the cytosol. diacylglycerol kinase (n-C12:0) (EC 2.7.1.107), encoded by AMK43_RS04095.
- Glycerol-3-phosphate + CDP-1,2-dioctadecanoylglycerol ⇌ CMP + Phosphatidylglycerophosphate dioctadecanoyl in the cytosol. Phosphatidylglycerol synthase (n-C18:0) (EC 2.7.8.5), encoded by AMK43_RS05575.
- H2O + Phosphatidylglycerophosphate dioctadecanoyl → Phosphate + H+ + Phosphatidylglycerol dioctadecanoyl in the cytosol. phosphatidylglycerol phosphate phosphatase (n-C18:0) (EC 3.1.3.27), encoded by AMK43_RS09995.
- H2O + 2-hexadecanoyl-sn-glycerol 3-phosphate ⇌ 2 H+ + Glycerol-3-phosphate + Palmitate in the cytosol. Lysophospholipase L2 (2-acylglycerophosphotidate, n-C16:0) (EC 3.1.1.5), encoded by AMK43_RS09160.
- Glycerol-3-phosphate + Myristoyl-ACP → ACP + 1-tetradecanoyl-sn-glycerol 3-phosphate in the cytosol. glycerol-3-phosphate acyltransferase (C14:0) (EC 2.3.1.15), encoded by AMK43_RS06200.
- H+ + Myristoyl-ACP + 1-tetradecanoyl-sn-glycerol 3-phosphate → ACP + 1,2-ditetradecanoyl-sn-glycerol 3-phosphate in the cytosol. 1-tetradecanoyl-sn-glycerol 3-phosphate O-acyltransferase (n-C14:0) (EC 2.3.1.51), encoded by AMK43_RS04370.
- CTP + 1,2-ditetradecanoyl-sn-glycerol 3-phosphate ⇌ PPi + H+ + CDP-1,2-ditetradecanoylglycerol in the cytosol. CDP-diacylglycerol synthetase (n-C14:0) (EC 2.7.7.41), encoded by AMK43_RS01905.
- Glycerol-3-phosphate + CDP-1,2-ditetradecanoylglycerol ⇌ CMP + Phosphatidylglycerophosphate ditetradecanoyl in the cytosol. Phosphatidylglycerol synthase (n-C14:0) (EC 2.7.8.5), encoded by AMK43_RS05575.
- H2O + Phosphatidylglycerophosphate ditetradecanoyl → Phosphate + H+ + Phosphatidylglycerol ditetradecanoyl in the cytosol. phosphatidylglycerol phosphate phosphatase (n-C14:0) (EC 3.1.3.27), encoded by AMK43_RS09995.
- ATP + 1,2-Diacyl-sn-glycerol ditetradecanoyl ⇌ ADP + 1,2-ditetradecanoyl-sn-glycerol 3-phosphate in the cytosol. diacylglycerol kinase (n-C14:0) (EC 2.7.1.107), encoded by AMK43_RS04095.
- H2O + 1-tetradecanoyl-sn-glycerol 3-phosphate ⇌ H+ + Glycerol-3-phosphate + Myristic acid in the cytosol. Lysophospholipase L1 (2-acylglycerophosphotidate, n-C14:0) (periplasm) (EC 3.1.1.5), encoded by AMK43_RS09160.
- 2 H+ + Glycerol-3-phosphate + Octadecenoyl-ACP → ACP + 1-octadec-11-enoyl-sn-glycerol 3-phosphate in the cytosol. glycerol-3-phosphate acyltransferase (C18:1) (EC 2.3.1.15), encoded by AMK43_RS06200.
- H+ + Octadecenoyl-ACP + 1-octadec-11-enoyl-sn-glycerol 3-phosphate → ACP + 1,2-dioctadec-11-enoyl-sn-glycerol 3-phosphate in the cytosol. 1-octadec-7-enoyl-sn-glycerol 3-phosphate O-acyltransferase (n-C18:1) (EC 2.3.1.51), encoded by AMK43_RS04370.
- ATP + 1,2-Diacyl-sn-glycerol dioctadec-11-enoyl ⇌ ADP + 1,2-dioctadec-11-enoyl-sn-glycerol 3-phosphate in the cytosol. diacylglycerol kinase (n-C18:1) (EC 2.7.1.107), encoded by AMK43_RS04095.
- CTP + 1,2-dioctadec-11-enoyl-sn-glycerol 3-phosphate ⇌ PPi + H+ + CDP-1,2-dioctadec-11-enoylglycerol in the cytosol. CDP-diacylglycerol synthetase (n-C18:1) (EC 2.7.7.41), encoded by AMK43_RS01905.
- Glycerol-3-phosphate + CDP-1,2-ditetradec-7-enoylglycerol ⇌ CMP + Phosphatidylglycerophosphate ditetradec-7-enoyl in the cytosol. Phosphatidylglycerol synthase (n-C14:1) (EC 2.7.8.5), encoded by AMK43_RS05575.
- H2O + Phosphatidylglycerophosphate ditetradec-7-enoyl → Phosphate + H+ + Phosphatidylglycerol ditetradec-7-enoyl in the cytosol. phosphatidylglycerol phosphate phosphatase (n-C14:1) (EC 3.1.3.27), encoded by AMK43_RS09995.
- H2O + 2-tetradecanoyl-sn-glycerol 3-phosphate ⇌ 2 H+ + Glycerol-3-phosphate + Myristic acid in the cytosol. Lysophospholipase L2 (2-acylglycerophosphotidate, n-C14:0) (EC 3.1.1.5), encoded by AMK43_RS09160.
- 2 H+ + Glycerol-3-phosphate + Tetradecenoyl-ACP → ACP + 1-tetradec-7-enoyl-sn-glycerol 3-phosphate in the cytosol. glycerol-3-phosphate acyltransferase (C14:1) (EC 2.3.1.15), encoded by AMK43_RS06200.
- H2O + 1-tetradec-7-enoyl-sn-glycerol 3-phosphate → 2 H+ + Glycerol-3-phosphate + tetradecenoate in the cytosol. Lysophospholipase L1 (2-acylglycerophosphotidate, n-C14:1) (periplasm) (EC 3.1.1.5), encoded by AMK43_RS09160.
- 2 H+ + Glycerol-3-phosphate + Hexadecenoyl-ACP → ACP + 1-hexadec-9-enoyl-sn-glycerol 3-phosphate in the cytosol. glycerol-3-phosphate acyltransferase (C16:1) (EC 2.3.1.15), encoded by AMK43_RS06200.
- H+ + Hexadecenoyl-ACP + 1-hexadec-9-enoyl-sn-glycerol 3-phosphate → ACP + 1,2-dihexadec-9-enoyl-sn-glycerol 3-phosphate in the cytosol. 1-hexadec-7-enoyl-sn-glycerol 3-phosphate O-acyltransferase (n-C16:1) (EC 2.3.1.51), encoded by AMK43_RS04370.
- CTP + 1,2-dihexadec-9-enoyl-sn-glycerol 3-phosphate ⇌ PPi + H+ + CDP-1,2-dihexadec-9-enoylglycerol in the cytosol. CDP-diacylglycerol synthetase (n-C16:1) (EC 2.7.7.41), encoded by AMK43_RS01905.
- Glycerol-3-phosphate + CDP-1,2-dihexadec-9-enoylglycerol ⇌ CMP + Phosphatidylglycerophosphate dihexadec-9-enoyl in the cytosol. Phosphatidylglycerol synthase (n-C16:1) (EC 2.7.8.5), encoded by AMK43_RS05575.
- H2O + Phosphatidylglycerophosphate dihexadec-9-enoyl → Phosphate + H+ + Phosphatidylglycerol dihexadec-9-enoyl in the cytosol. phosphatidylglycerol phosphate phosphatase (n-C16:1) (EC 3.1.3.27), encoded by AMK43_RS09995.
- ATP + 1,2-Diacyl-sn-glycerol dihexadec-9-enoyl ⇌ ADP + 1,2-dihexadec-9-enoyl-sn-glycerol 3-phosphate in the cytosol. diacylglycerol kinase (n-C16:1) (EC 2.7.1.107), encoded by AMK43_RS04095.
- H2O + 1-hexadec-9-enoyl-sn-glycerol 3-phosphate ⇌ 2 H+ + Glycerol-3-phosphate + hexadecenoate in the cytosol. Lysophospholipase L1 (2-acylglycerophosphotidate, n-C16:1) (periplasm) (EC 3.1.1.5), encoded by AMK43_RS09160.
- 2 H+ + Glycerol-3-phosphate + Palmitoyl-ACP → ACP + 1-hexadecanoyl-sn-glycerol 3-phosphate in the cytosol. glycerol-3-phosphate acyltransferase (C16:0) (EC 2.3.1.15), encoded by AMK43_RS06200.
- H+ + Palmitoyl-ACP + 1-hexadecanoyl-sn-glycerol 3-phosphate → ACP + 1,2-dihexadecanoyl-sn-glycerol 3-phosphate in the cytosol. 1-hexadecanoyl-sn-glycerol 3-phosphate O-acyltransferase (n-C16:0) (EC 2.3.1.51), encoded by AMK43_RS04370.
- ATP + 1,2-Diacyl-sn-glycerol dihexadecanoyl ⇌ ADP + 1,2-dihexadecanoyl-sn-glycerol 3-phosphate in the cytosol. diacylglycerol kinase (n-C16:0) (EC 2.7.1.107), encoded by AMK43_RS04095.
- CTP + 1,2-dihexadecanoyl-sn-glycerol 3-phosphate ⇌ PPi + H+ + CDP-1,2-dihexadecanoylglycerol in the cytosol. CDP-diacylglycerol synthetase (n-C16:0) (EC 2.7.7.41), encoded by AMK43_RS01905.
- H+ + Glycerol-3-phosphate + Aminoethanol → H2O + Glycerophosphoethanolamine in the cytosol. sn-Glycero-3-phosphoethanolamine glycerophosphohydrolase (EC 3.1.4.2, 3.1.4.46), no gene assigned.
- H2O + 2-Acyl-sn-glycero-3-phosphoethanolamine octadec-11-enoyl ⇌ H+ + Glycerophosphoethanolamine + octadecenoate in the cytosol. Lysophospholipase L2 (2-acylglycerophosphoethanolamine, n-C18:1) (EC 3.1.1.5), encoded by AMK43_RS09160.
- H2O + 2-Acyl-sn-glycero-3-phosphoethanolamine tetradecanoyl ⇌ H+ + Glycerophosphoethanolamine + Myristic acid in the cytosol. Lysophospholipase L2 (2-acylglycerophosphoethanolamine, n-C14:0) (EC 3.1.1.5), encoded by AMK43_RS09160.
- H2O + 2-Acyl-sn-glycero-3-phosphoethanolamine (n-C18:0) ⇌ H+ + Glycerophosphoethanolamine + ocdca in the cytosol. Lysophospholipase L2 (2-acylglycerophosphoethanolamine, n-C18:0) (EC 3.1.1.5), encoded by AMK43_RS09160.
- H2O + 1-Acyl-sn-glycero-3-phosphoethanolamine tetradecanoyl ⇌ H+ + Glycerophosphoethanolamine + Myristic acid in the cytosol. Lysophospholipase L1 (2-acylglycerophosphoethanolamine, n-C14:0) (periplasm) (EC 3.1.1.5), encoded by AMK43_RS09160.
- H2O + 1-Acyl-sn-glycero-3-phosphoethanolamine dodecanoyl ⇌ H+ + Glycerophosphoethanolamine + ddca in the cytosol. Lysophospholipase L1 (2-acylglycerophosphoethanolamine, n-C12:0) (periplasm) (EC 3.1.1.5), encoded by AMK43_RS09160.
- H2O + 1-Acyl-sn-glycero-3-phosphoethanolamine hexadecanoyl ⇌ H+ + Palmitate + Glycerophosphoethanolamine in the cytosol. Lysophospholipase L1 (2-acylglycerophosphoethanolamine, n-C16:0) (periplasm) (EC 3.1.1.5), encoded by AMK43_RS09160.
- H2O + 1-Acyl-sn-glycero-3-phosphoglycerol hexadecanoyl ⇌ H+ + Palmitate + Glycerophosphoglycerol in the cytosol. Lysophospholipase L1 (2-acylglycerophosphoglycerol, n-C16:0) (periplasm) (EC 3.1.1.5), encoded by AMK43_RS09160.
- H2O + 2-Acyl-sn-glycero-3-phosphoglycerol hexadecanoyl ⇌ H+ + Palmitate + Glycerophosphoglycerol in the cytosol. Lysophospholipase L2 (2-acylglycerophosphoglycerol, n-C16:0) (EC 3.1.1.5), encoded by AMK43_RS09160.
- H2O + 1-Acyl-sn-glycero-3-phosphoglycerol hexadec-9-enoyl ⇌ H+ + Glycerophosphoglycerol + hexadecenoate in the cytosol. Lysophospholipase L1 (2-acylglycerophosphoglycerol, n-C16:1) (periplasm) (EC 3.1.1.5), encoded by AMK43_RS09160.
- H2O + 2-Acyl-sn-glycero-3-phosphoglycerol dodecanoyl ⇌ H+ + ddca + Glycerophosphoglycerol in the cytosol. Lysophospholipase L2 (2-acylglycerophosphoglycerol, n-C12:0) (EC 3.1.1.5), encoded by AMK43_RS09160.
- H2O + 1-Acyl-sn-glycero-3-phosphoglycerol dodecanoyl ⇌ H+ + ddca + Glycerophosphoglycerol in the cytosol. Lysophospholipase L1 (2-acylglycerophosphoglycerol, n-C12:0) (periplasm) (EC 3.1.1.5), encoded by AMK43_RS09160.
- H2O + 1-Acyl-sn-glycero-3-phosphoglycerol octadecanoyl ⇌ H+ + ocdca + Glycerophosphoglycerol in the cytosol. Lysophospholipase L1 (2-acylglycerophosphoglycerol, n-C18:0) (periplasm) (EC 3.1.1.5), encoded by AMK43_RS09160.
- H2O + 2-Acyl-sn-glycero-3-phosphoglycerol octadecanoyl ⇌ H+ + ocdca + Glycerophosphoglycerol in the cytosol. Lysophospholipase L2 (2-acylglycerophosphoglycerol, n-C18:0) (EC 3.1.1.5), encoded by AMK43_RS09160.
- 3 H+ + ocdca + L-2-Lysophosphatidylethanolamine → H2O + phosphatidylethanolamine dioctadecanoyl in the cytosol. Phospholipase A2 (phosphatidylethanolamine, n-C18:0) (periplasm) (EC 3.1.1.4), no gene assigned.
- H2O + 1-Acyl-sn-glycero-3-phosphoglycerol tetradec-7-enoyl ⇌ H+ + Glycerophosphoglycerol + tetradecenoate in the cytosol. Lysophospholipase L1 (2-acylglycerophosphoglycerol, n-C14:1) (periplasm) (EC 3.1.1.5), encoded by AMK43_RS09160.
- H2O + 2-Acyl-sn-glycero-3-phosphoglycerol tetradecanoyl ⇌ H+ + Glycerophosphoglycerol + Myristic acid in the cytosol. Lysophospholipase L2 (2-acylglycerophosphoglycerol, n-C14:0) (EC 3.1.1.5), encoded by AMK43_RS09160.
- H2O + 2-Acyl-sn-glycero-3-phosphoglycerol octadec-11-enoyl ⇌ H+ + Glycerophosphoglycerol + octadecenoate in the cytosol. Lysophospholipase L2 (2-acylglycerophosphoglycerol, n-C18:1) (EC 3.1.1.5), encoded by AMK43_RS09160.
- H2O + 1-Acyl-sn-glycero-3-phosphoglycerol tetradecanoyl ⇌ H+ + Glycerophosphoglycerol + Myristic acid in the cytosol. Lysophospholipase L1 (2-acylglycerophosphoglycerol, n-C14:0) (periplasm) (EC 3.1.1.5), encoded by AMK43_RS09160.
- H2O + 1-Acyl-sn-glycero-3-phosphoglycerol octadec-11-enoyl ⇌ H+ + Glycerophosphoglycerol + octadecenoate in the cytosol. Lysophospholipase L1 (2-acylglycerophosphoglycerol, n-C18:1) (periplasm) (EC 3.1.1.5), encoded by AMK43_RS09160.
- H2O + 2-Acyl-sn-glycero-3-phosphoglycerol hexadec-9-enoyl ⇌ H+ + Glycerophosphoglycerol + hexadecenoate in the cytosol. Lysophospholipase L2 (2-acylglycerophosphoglycerol, n-C16:1) (EC 3.1.1.5), encoded by AMK43_RS09160.
- H2O + 2-Acyl-sn-glycero-3-phosphoethanolamine hexadec-9-enoyl ⇌ H+ + Glycerophosphoethanolamine + hexadecenoate in the cytosol. Lysophospholipase L2 (2-acylglycerophosphoethanolamine, n-C16:1) (EC 3.1.1.5), encoded by AMK43_RS09160.
- H2O + 1-Acyl-sn-glycero-3-phosphoethanolamine tetradec-7-enoyl ⇌ H+ + Glycerophosphoethanolamine + tetradecenoate in the cytosol. Lysophospholipase L1 (2-acylglycerophosphoethanolamine, n-C14:1) (periplasm) (EC 3.1.1.5), encoded by AMK43_RS09160.
- H+ + Tetradecenoyl-ACP + 1-tetradec-7-enoyl-sn-glycerol 3-phosphate → ACP + 1,2-ditetradec-7-enoyl-sn-glycerol 3-phosphate in the cytosol. 1-tetradec-7-enoyl-sn-glycerol 3-phosphate O-acyltransferase (n-C14:1) (EC 2.3.1.51), encoded by AMK43_RS04370.
- ATP + 1,2-Diacyl-sn-glycerol ditetradec-7-enoyl ⇌ ADP + 1,2-ditetradec-7-enoyl-sn-glycerol 3-phosphate in the cytosol. diacylglycerol kinase (n-C14:1) (EC 2.7.1.107), encoded by AMK43_RS04095.
- CTP + 1,2-ditetradec-7-enoyl-sn-glycerol 3-phosphate ⇌ PPi + H+ + CDP-1,2-ditetradec-7-enoylglycerol in the cytosol. CDP-diacylglycerol synthetase (n-C14:1) (EC 2.7.7.41), encoded by AMK43_RS01905.
- 2 H+ + Octadecanoyl-ACP + 1-octadecanoyl-sn-glycerol 3-phosphate → ACP + 1,2-dioctadecanoyl-sn-glycerol 3-phosphate in the cytosol. 1-octadecanoyl-sn-glycerol 3-phosphate O-acyltransferase (n-C18:0) (EC 2.3.1.51), encoded by AMK43_RS04370.
- CTP + 1,2-dioctadecanoyl-sn-glycerol 3-phosphate ⇌ PPi + H+ + CDP-1,2-dioctadecanoylglycerol in the cytosol. CDP-diacylglycerol synthetase (n-C18:0) (EC 2.7.7.41), encoded by AMK43_RS01905.
- L-Serine + CDP-1,2-dioctadecanoylglycerol → CMP + 2 H+ + phosphatidylserine dioctadecanoyl in the cytosol. Phosphatidylserine syntase (n-C18:0) (EC 2.7.8.8), no gene assigned.
- 2 H+ + phosphatidylserine dioctadecanoyl → CO2 + phosphatidylethanolamine dioctadecanoyl in the cytosol. Phosphatidylserine decarboxylase (n-C18:0) (EC 4.1.1.65), no gene assigned.
- ATP + 1,2-Diacyl-sn-glycerol dioctadecanoyl ⇌ ADP + 1,2-dioctadecanoyl-sn-glycerol 3-phosphate in the cytosol. diacylglycerol kinase (n-C18:0) (EC 2.7.1.107), encoded by AMK43_RS04095.
- H2O + 2-Acyl-sn-glycero-3-phosphoglycerol tetradec-7-enoyl → H+ + Glycerophosphoglycerol + tetradecenoate in the cytosol. Lysophospholipase L2 (2-acylglycerophosphoglycerol, n-C14:1) (EC 3.1.1.5), encoded by AMK43_RS09160.
- H2O + 2-Acyl-sn-glycero-3-phosphoethanolamine tetradec-7-enoyl → H+ + Glycerophosphoethanolamine + tetradecenoate in the cytosol. Lysophospholipase L2 (2-acylglycerophosphoethanolamine, n-C14:1) (EC 3.1.1.5), encoded by AMK43_RS09160.
- H2O + H+ + L-2-Lysophosphatidylethanolamine → Glycerophosphoethanolamine + ocdca in the cytosol. Lysophospholipase L1 (2-acylglycerophosphoethanolamine, n-C18:0) (periplasm) (EC 3.1.1.5), encoded by AMK43_RS09160.
- H2O + 2-tetradec-7-enoyl-sn-glycerol 3-phosphate → 2 H+ + Glycerol-3-phosphate + tetradecenoate in the cytosol. Lysophospholipase L2 (2-acylglycerophosphotidate, n-C14:1) (EC 3.1.1.5), encoded by AMK43_RS09160.

Subsystem: Glycerophospholipid metabolism